Adenosylcobalamin biosynthesis in Paraburkholderia phytofirmans PsJN

Class: Cofactor biosynthesis. Proteins placed by automatic annotation (unreviewed entries).

Sub-pathway: cob(II)yrinate a,c-diamide from precorrin-2 (aerobic route)
Step 1 of 10: precorrin-2 C(20)-methyltransferase (EC 2.1.1.130). Genes: Bphyt_5371 (B2TBT2)
  precorrin-2 + S-adenosyl-L-methionine = precorrin-3A + S-adenosyl-L-homocysteine + H(+) [RHEA:16841]

Sub-pathway: cob(II)yrinate a,c-diamide from sirohydrochlorin (anaerobic route)
Step 10 of 10: cobyrinate a,c-diamide synthase (glutamine-hydrolyzing) (EC 6.3.5.11). Genes: cbiA (Bphyt_4996, B2TCD6)
  cob(II)yrinate + 2 L-glutamine + 2 ATP + 2 H2O = cob(II)yrinate a,c diamide + 2 L-glutamate + 2 ADP + 2 phosphate + 2 H(+) [RHEA:26289]

Sub-pathway: adenosylcobalamin from cob(II)yrinate a,c-diamide
Step 2 of 7: corrinoid adenosyltransferase (EC 2.5.1.17). Genes: Bphyt_4997 (B2TCD7)
  2 cob(II)alamin + reduced [electron-transfer flavoprotein] + 2 ATP = 2 adenosylcob(III)alamin + 2 triphosphate + oxidized [electron-transfer flavoprotein] + 3 H(+) [RHEA:28671]
  2 cob(II)yrinate a,c diamide + reduced [electron-transfer flavoprotein] + 2 ATP = 2 adenosylcob(III)yrinate a,c-diamide + 2 triphosphate + oxidized [electron-transfer flavoprotein] + 3 H(+) [RHEA:11528]
Step 5 of 7: adenosylcobinamide-phosphate guanylyltransferase (EC 2.7.7.62); adenosylcobinamide kinase (EC 2.7.1.156). Genes: Bphyt_1004 (B2T166)
  adenosylcob(III)inamide phosphate + GTP + H(+) = adenosylcob(III)inamide-GDP + diphosphate [RHEA:22712]
  adenosylcob(III)inamide + GTP = adenosylcob(III)inamide phosphate + GDP + H(+) [RHEA:15765]
  adenosylcob(III)inamide + ATP = adenosylcob(III)inamide phosphate + ADP + H(+) [RHEA:15769]
Step 7 of 7: adenosylcobinamide-GDP ribazoletransferase (EC 2.7.8.26). Genes: cobS (Bphyt_0999, B2T161)
  alpha-ribazole 5'-phosphate + adenosylcob(III)inamide-GDP = adenosylcob(III)alamin 5'-phosphate + GMP + H(+) [RHEA:23560]
  alpha-ribazole + adenosylcob(III)inamide-GDP = adenosylcob(III)alamin + GMP + H(+) [RHEA:16049]

Not placed at a step:
Member: threonine-phosphate decarboxylase (EC 4.1.1.81). Genes: Bphyt_1002 (B2T164)
  O-phospho-L-threonine + H(+) = (R)-1-aminopropan-2-yl phosphate + CO2 [RHEA:11492]
Other members. Genes: cobD (Bphyt_1003, B2T165), cobD (Bphyt_2972, B2T602), Bphyt_5365 (B2TBS2), Bphyt_5366 (B2TBS3), Bphyt_5372 (B2TBS4), Bphyt_5368 (B2TBS9), Bphyt_5370 (B2TBT1)
